Cellulose degradation in Penicillium nordicum

Class: Glycan metabolism. Proteins placed by automatic annotation (unreviewed entries).

Other members. Genes: ACN38_g11805 (A0A0M8NRS8), ACN38_g12475 (A0A0M8NT47), ACN38_g10859 (A0A0M8NVR0), ACN38_g12439 (A0A0M8NX85), ACN38_g266 (A0A0M8PB04), ACN38_g461 (A0A0M8PIV7), ACN38_g6479 (A0A0M9WF84), ACN38_g2628 (A0A0M9WIR6), ACN38_g97 (A0A0M9WL18)
